Organism: Serpula lacrymans var. lacrymans S7.3. Proteins placed by automatic annotation (unreviewed entries).

Sub-pathway: L-serine from 3-phospho-D-glycerate
Step 2 of 3: phosphoserine transaminase (EC 2.6.1.52). Genes: SERLA73DRAFT_186313 (F8Q736)
  O-phospho-L-serine + 2-oxoglutarate = 3-phosphooxypyruvate + L-glutamate [RHEA:14329]
  4-(phosphooxy)-L-threonine + 2-oxoglutarate = (R)-3-hydroxy-2-oxo-4-phosphooxybutanoate + L-glutamate [RHEA:16573]

Pathway: L-serine biosynthesis (amino-acid biosynthesis) in Serpula lacrymans var. lacrymans S7.3.
